Organism: Ovis aries

Receptors in cell-cell communication lists:
- EGFR: listed by ConnectomeDB2025; inferred from the human pair; PMID 29606349
- PLXNB2: listed by ConnectomeDB2025; inferred from the human pair; PMID 29100074

Ligand: ENSOARG00020029370